5-phospho-alpha-D-ribose 1-diphosphate biosynthesis in Phormidesmis priestleyi ULC007

Class: Metabolic intermediate biosynthesis. Proteins placed by automatic annotation (unreviewed entries).

Sub-pathway: 5-phospho-alpha-D-ribose 1-diphosphate from D-ribose 5-phosphate (route I)
Step 1 of 1: ribose-phosphate diphosphokinase (EC 2.7.6.1). Genes: prs (C7B65_21830, A0A2T1D7E3)
  D-ribose 5-phosphate + ATP = 5-phospho-alpha-D-ribose 1-diphosphate + AMP + H(+) [RHEA:15609]
